Pathway: Carbapenem biosynthesis - Corynebacterium urogenitale
KEGG pathway cuo00332
Organism: Corynebacterium urogenitale (Prokaryotes > Bacteria > Actinomycetota > Corynebacterium)
The steps and any description are KEGG's general ones. This genome's genes are matched to them by orthology.
Class: Metabolism > Biosynthesis of other secondary metabolites

## Reactions
L-Glutamate => L-Glutamyl 5-phosphate. ATP + L-Glutamate <=> ADP + L-Glutamyl 5-phosphate (R00239, EC 2.7.2.11). Catalysed by glutamate 5-kinase: proB (CUROG_03065).
L-Glutamyl 5-phosphate => L-Glutamate 5-semialdehyde. L-Glutamate 5-semialdehyde + Orthophosphate + NADP+ <=> L-Glutamyl 5-phosphate + NADPH + H+ (R03313, EC 1.2.1.41). Catalysed by glutamate-5-semialdehyde dehydrogenase: proA (CUROG_03070).
